# Protein biosynthesis > ribosome biogenesis > small ribosomal subunit (SSU) > SSU proteome > component RPS26

Organism: Triticum aestivum
Source: MapMan bin assignment (PLAZA 5.0)

Genes assigned to this bin (7):
- LOC123071233 (40S ribosomal protein S26)
- LOC123074923 (40S ribosomal protein S26)
- LOC123074922 (40S ribosomal protein S26)
- LOC123062447 (40S ribosomal protein S26-like)
- LOC123079591 (40S ribosomal protein S26-like)
- LOC123105612 (40S ribosomal protein S26)
- LOC123113932 (40S ribosomal protein S26)

Identifier: 17.1.3.1.27
Parent bin: Protein biosynthesis > ribosome biogenesis > small ribosomal subunit (SSU) > SSU proteome
